Cell cycle organisation > DNA replication > elongation > DNA-tracking platform > PCNA sliding clamp loader complex
Amborella trichopoda, MapMan bin assignment (PLAZA 5.0)

Identifier: 13.2.3.4.2
Parent bin: Cell cycle organisation > DNA replication > elongation > DNA-tracking platform
Child terms with annotated genes: Cell cycle organisation > DNA replication > elongation > DNA-tracking platform > PCNA sliding clamp loader complex > component RFC1 (1); Cell cycle organisation > DNA replication > elongation > DNA-tracking platform > PCNA sliding clamp loader complex > component RFC2 (1); Cell cycle organisation > DNA replication > elongation > DNA-tracking platform > PCNA sliding clamp loader complex > component RFC3 (1); Cell cycle organisation > DNA replication > elongation > DNA-tracking platform > PCNA sliding clamp loader complex > component RFC4 (1); Cell cycle organisation > DNA replication > elongation > DNA-tracking platform > PCNA sliding clamp loader complex > component RFC5 (1)

Cell cycle organisation > DNA replication > elongation > DNA-tracking platform > PCNA sliding clamp loader complex > component RFC1 (1):
- ATR0697G081

Cell cycle organisation > DNA replication > elongation > DNA-tracking platform > PCNA sliding clamp loader complex > component RFC2 (1):
ATR0757G019

Cell cycle organisation > DNA replication > elongation > DNA-tracking platform > PCNA sliding clamp loader complex > component RFC3 (1):
- ATR0697G074

Cell cycle organisation > DNA replication > elongation > DNA-tracking platform > PCNA sliding clamp loader complex > component RFC4 (1):
ATR1001G012

Cell cycle organisation > DNA replication > elongation > DNA-tracking platform > PCNA sliding clamp loader complex > component RFC5 (1):
ATR0709G002
